Aromatic Compounds Degradation, B Ketoadipate pathway in Croceicoccus marinus E4A9
Subsystem of EMBL GEMs Croceicoccus marinus E4A9, a genome-scale metabolic model of Croceicoccus marinus E4A9. It holds 8 reactions and 5 genes.
The model file names no subsystems; reactions are grouped by the subsystem or pathway that their identifiers have in BiGG, VMH, KEGG or MetaCyc, so a group may be only a fragment of its pathway.

- 4-Hydroxybenzoate + H+ + NADPH + O2 => H2O + NADP+ + 3,4-Dihydroxybenzoate in the cytosol. 4 hydroxybenzoate NADPHoxygen oxidoreductase  3 hydroxylating (EC 1.14.13.33), encoded by WP_066850564.1.
- ATP + CoA + 3,4-Dihydroxy-trans-cinnamate => AMP + Diphosphate + Caffeoyl-CoA in the cytosol. Feruloyl coenzyme A synthetase  AMP forming (EC 6.2.1.12), no gene assigned.
- H2O + Caffeoyl-CoA => Acetyl-CoA + 3,4-dihydroxybenzaldehyde in the cytosol. Enoyl CoA hydratasealdolase, encoded by WP_066850136.1.
- H2O + NAD+ + 3,4-dihydroxybenzaldehyde => 2 H+ + NADH + 3,4-Dihydroxybenzoate in the cytosol. VNDH 3, encoded by WP_066850142.1.
- ATP + CoA + Ferulate => AMP + Diphosphate + Feruloyl-CoA in the cytosol. Feruloyl coenzyme A synthetase  AMP forming (EC 6.2.1.34), no gene assigned.
- H2O + Feruloyl-CoA => Acetyl-CoA + Vanillin in the cytosol. Enoyl coa hydratasealdolase (EC 4.1.2.41), encoded by WP_066850136.1.
- H2O + NAD+ + Vanillin => 2 H+ + NADH + Vanillate in the cytosol. VanillinNAD oxidoreductase (EC 1.2.1.67), encoded by WP_066850142.1.
- H+ + NADH + O2 + Vanillate => Formaldehyde + H2O + NAD+ + 3,4-Dihydroxybenzoate in the cytosol. Vanillateoxygen oxidoreductase  demethylating (EC 1.14.13.82), encoded by WP_066850639.1 and WP_066850641.1.